Organism: Lachnospira eligens ATCC 27750. Proteins placed by automatic annotation (unreviewed entries).

Sub-pathway: 5-amino-1-(5-phospho-D-ribosyl)imidazole-4-carboxylate from 5-amino-1-(5-phospho-D-ribosyl)imidazole (N5-CAIR route)
Step 2 of 2: 5-(carboxyamino)imidazole ribonucleotide mutase (EC 5.4.99.18). Genes: purE (EUBELI_00548, C4Z477)
  5-carboxyamino-1-(5-phospho-D-ribosyl)imidazole + H(+) = 5-amino-1-(5-phospho-D-ribosyl)imidazole-4-carboxylate [RHEA:13193]

Sub-pathway: N(1)-(5-phospho-D-ribosyl)glycinamide from 5-phospho-alpha-D-ribose 1-diphosphate
Step 1 of 2: amidophosphoribosyltransferase (EC 2.4.2.14). Genes: purF (EUBELI_00452, C4Z3J9)
  5-phospho-beta-D-ribosylamine + L-glutamate + diphosphate = 5-phospho-alpha-D-ribose 1-diphosphate + L-glutamine + H2O [RHEA:14905]
Step 2 of 2: phosphoribosylamine--glycine ligase (EC 6.3.4.13). Genes: purD (EUBELI_00551, C4Z480)
  5-phospho-beta-D-ribosylamine + glycine + ATP = N(1)-(5-phospho-beta-D-ribosyl)glycinamide + ADP + phosphate + H(+) [RHEA:17453]

Sub-pathway: N(2)-formyl-N(1)-(5-phospho-D-ribosyl)glycinamide from N(1)-(5-phospho-D-ribosyl)glycinamide (10-formyl THF route)
Step 1 of 1: phosphoribosylglycinamide formyltransferase 1 (EC 2.1.2.2). Genes: purN (EUBELI_00550, C4Z479)
  N(1)-(5-phospho-beta-D-ribosyl)glycinamide + (6R)-10-formyltetrahydrofolate = N(2)-formyl-N(1)-(5-phospho-beta-D-ribosyl)glycinamide + (6S)-5,6,7,8-tetrahydrofolate + H(+) [RHEA:15053]

Pathway: IMP biosynthesis via de novo pathway (purine metabolism) in Lachnospira eligens ATCC 27750.
